Organism: Mycolicibacterium tusciae. Proteins placed by automatic annotation (unreviewed entries).

Sub-pathway: L-homocysteine from S-adenosyl-L-homocysteine
Step 1 of 1: adenosylhomocysteinase (EC 3.13.2.1). Genes: ahcY (BST47_08350, A0A1X0JWT4)
  S-adenosyl-L-homocysteine + H2O = L-homocysteine + adenosine [RHEA:21708]

Pathway: L-homocysteine biosynthesis (amino-acid biosynthesis) in Mycolicibacterium tusciae.
